Organism: Avicennia marina
Source: MapMan bin assignment (PLAZA 5.0)

Phospholipid:sterol acyltransferase (1):
MSTRG.18341

Acyl-CoA:cholesterol acyltransferase (2):
MSTRG.14614 MSTRG.7169

MapMan bin: Lipid metabolism > phytosterol biosynthesis > phytosterol esterification
Identifier: 5.5.4
Parent bin: Lipid metabolism > phytosterol biosynthesis
Child terms with annotated genes: Lipid metabolism > phytosterol biosynthesis > phytosterol esterification > phospholipid:sterol acyltransferase (1); Lipid metabolism > phytosterol biosynthesis > phytosterol esterification > acyl-CoA:cholesterol acyltransferase (2)
